Tyrosine metabolism - Serratia proteamaculans
KEGG pathway spe00350
Organism: Serratia proteamaculans (Prokaryotes > Bacteria > Enterobacteria > Serratia)
The steps and any description are KEGG's general ones. This genome's genes are matched to them by orthology.
Class: Metabolism > Amino acid metabolism

Homoprotocatechuate degradation, homoprotocatechuate => 2-oxohept-3-enedioate (module M00533, complete in this genome)
1) 3,4-Dihydroxyphenylacetate <=> 2-Hydroxy-5-carboxymethylmuconate semialdehyde. 3,4-Dihydroxyphenylacetate + Oxygen <=> 2-Hydroxy-5-carboxymethylmuconate semialdehyde (R03303, EC 1.13.11.15). Catalysed by 3,4-dihydroxyphenylacetate 2,3-dioxygenase: Spro_0628.
2) 2-Hydroxy-5-carboxymethylmuconate semialdehyde <=> 5-Carboxymethyl-2-hydroxymuconate. 2-Hydroxy-5-carboxymethylmuconate semialdehyde + NAD+ + H2O <=> 5-Carboxymethyl-2-hydroxymuconate + NADH + H+ (R04418, EC 1.2.1.60). Catalysed by 5-carboxymethyl-2-hydroxymuconic-semialdehyde dehydrogenase: Spro_0627.
3) 5-Carboxymethyl-2-hydroxymuconate <=> 5-Carboxy-2-oxohept-3-enedioate (R04379, EC 5.3.3.10). Catalysed by 5-carboxymethyl-2-hydroxymuconate isomerase: Spro_0629.
4) 5-Carboxy-2-oxohept-3-enedioate => 2-Hydroxyhepta-2,4-dienedioate. 5-Carboxy-2-oxohept-3-enedioate <=> 2-Hydroxyhepta-2,4-dienedioate + CO2 (R04380, EC 4.1.1.68). Catalysed by 5-oxopent-3-ene-1,2,5-tricarboxylate decarboxylase / 2-hydroxyhepta-2,4-diene-1,7-dioate isomerase: Spro_0625, Spro_0626.
5) 2-Hydroxyhepta-2,4-dienedioate <=> 2-Oxohept-3-enedioate. 2-Oxohept-3-enedioate <=> 2-Hydroxyhepta-2,4-dienedioate (R04134, EC 5.3.3.-). Catalysed by 5-oxopent-3-ene-1,2,5-tricarboxylate decarboxylase / 2-hydroxyhepta-2,4-diene-1,7-dioate isomerase: Spro_0625, Spro_0626.

Further reactions
  L-Tyrosine <=> 3-(4-Hydroxyphenyl)pyruvate. L-Tyrosine + 2-Oxoglutarate <=> 3-(4-Hydroxyphenyl)pyruvate + L-Glutamate (R00734, EC 2.6.1.1, 2.6.1.57, 2.6.1.9). Catalysed by aspartate aminotransferase: Spro_4067; aspartate aminotransferase: Spro_1729; histidinol-phosphate aminotransferase: Spro_1614; aromatic-amino-acid transaminase: Spro_3088, Spro_4445.
  4-Fumarylacetoacetate => Acetoacetate + Fumarate. Acetoacetate + Fumarate <=> 4-Fumarylacetoacetate + H2O (R01364, EC 3.7.1.2). Catalysed by fumarylacetoacetate (FAA) hydrolase: Spro_2303.
  3,4-Dihydroxyphenylacetaldehyde => 3,4-Dihydroxyphenylacetate. 3,4-Dihydroxyphenylacetaldehyde + NAD+ + H2O <=> 3,4-Dihydroxyphenylacetate + NADH + H+ (R03300, EC 1.2.1.39). Catalysed by phenylacetaldehyde dehydrogenase: Spro_0985.
  4-Hydroxyphenylacetaldehyde <=> 4-Hydroxyphenylacetate. 4-Hydroxyphenylacetaldehyde + NAD+ + H2O <=> 4-Hydroxyphenylacetate + NADH + H+ (R02695, EC 1.2.1.39). Catalysed by phenylacetaldehyde dehydrogenase: Spro_0985.
  2,5-Dihydroxybenzoate => Maleylpyruvate. 2,5-Dihydroxybenzoate + Oxygen <=> Maleylpyruvate (R02656, EC 1.13.11.4). Catalysed by gentisate 1,2-dioxygenase: Spro_4624.
  4-Hydroxyphenylacetate => 3,4-Dihydroxyphenylacetate. 4-Hydroxyphenylacetate + Oxygen + NADH + H+ <=> 3,4-Dihydroxyphenylacetate + NAD+ + H2O (R02698, EC 1.14.14.9). Catalysed by 4-hydroxyphenylacetate 3-monooxygenase: Spro_0634; flavin reductase (NADH): Spro_0635.
  4-Hydroxyphenylacetaldehyde => 4-Hydroxyphenylethanol. 4-Hydroxyphenylethanol + NAD+ <=> 4-Hydroxyphenylacetaldehyde + NADH + H+ (R04304, EC 1.1.1.90). Catalysed by aryl-alcohol dehydrogenase: Spro_1170, Spro_1956.
  2-Hydroxyhepta-2,4-dienedioate => 2,4-Dihydroxyhept-2-enedioate. 2-Hydroxyhepta-2,4-dienedioate + H2O <=> 2,4-Dihydroxyhept-2-enedioate (R06897, EC 4.2.1.-). Catalysed by 2-oxo-hept-3-ene-1,7-dioate hydratase: Spro_0630.
  2,4-Dihydroxyhept-2-enedioate => Succinate semialdehyde. Succinate semialdehyde + Pyruvate <=> 2,4-Dihydroxyhept-2-enedioate (R01647, EC 4.1.2.52). Catalysed by 4-hydroxy-2-oxoheptanedioate aldolase: Spro_0631.
  Succinate semialdehyde => Succinate. Succinate semialdehyde + NAD+ + H2O <=> Succinate + NADH + H+ (R00713, EC 1.2.1.16). Catalysed by succinate-semialdehyde dehydrogenase / glutarate-semialdehyde dehydrogenase: Spro_2470, Spro_2541, Spro_3095, Spro_4305.
  Succinate semialdehyde => Succinate. Succinate semialdehyde + NADP+ + H2O <=> Succinate + NADPH + H+ (R00714, EC 1.2.1.16, 1.2.1.79). Catalysed by succinate-semialdehyde dehydrogenase / glutarate-semialdehyde dehydrogenase: Spro_2470, Spro_2541, Spro_3095, Spro_4305.
  2-Oxohept-3-enedioate => 2,4-Dihydroxyhept-2-enedioate. 2-Oxohept-3-enedioate + H2O <=> 2,4-Dihydroxyhept-2-enedioate (R04132, EC 4.2.1.-). Catalysed by 2-oxo-hept-3-ene-1,7-dioate hydratase: Spro_0630.
  3-Hydroxyphenylacetate => 3,4-Dihydroxyphenylacetate. 3-Hydroxyphenylacetate + Oxygen + NADH + H+ <=> 3,4-Dihydroxyphenylacetate + NAD+ + H2O (R03299, EC 1.14.14.9). Catalysed by 4-hydroxyphenylacetate 3-monooxygenase: Spro_0634; flavin reductase (NADH): Spro_0635.
  (R)-3-(4-Hydroxyphenyl)lactate <=> 3-(4-Hydroxyphenyl)pyruvate. (R)-3-(4-Hydroxyphenyl)lactate + NAD+ <=> 3-(4-Hydroxyphenyl)pyruvate + NADH + H+ (R03337, EC 1.1.1.237). Catalysed by hydroxycarboxylate dehydrogenase B: Spro_2010.
  (R)-3-(4-Hydroxyphenyl)lactate <=> 3-(4-Hydroxyphenyl)pyruvate. (R)-3-(4-Hydroxyphenyl)lactate + NADP+ <=> 3-(4-Hydroxyphenyl)pyruvate + NADPH + H+ (R03339, EC 1.1.1.237). Catalysed by hydroxycarboxylate dehydrogenase B: Spro_2010.
  3,4-Dihydroxyphenylethyleneglycol <=> 3,4-Dihydroxymandelaldehyde. 3,4-Dihydroxyphenylethyleneglycol + NAD+ <=> 3,4-Dihydroxymandelaldehyde + NADH + H+ (R04880, EC 1.1.1.1). Catalysed by S-(hydroxymethyl)glutathione dehydrogenase / alcohol dehydrogenase: Spro_1557; acetaldehyde dehydrogenase / alcohol dehydrogenase: Spro_2704; alcohol dehydrogenase, propanol-preferring: Spro_2403; alcohol dehydrogenase: Spro_3658.

Compounds on the reference map, across all species
Pyruvate; Succinate; L-Tyrosine; Fumarate; Phenol; Acetoacetate; Succinate semialdehyde; 3,4-Dihydroxy-L-phenylalanine; Tyramine; Hydroquinone; Homogentisate; L-Noradrenaline; 2,5-Dihydroxybenzoate; 4-Hydroxyphenylacetate; L-Adrenaline; 4-Coumarate; Dopaquinone; 4-Maleylacetoacetate; 3,5-Diiodo-L-tyrosine; 4-Fumarylacetoacetate; 3,4-Dihydroxyphenylacetate; 3-(4-Hydroxyphenyl)pyruvate; Maleic acid; L-Dopachrome; Thyroxine; Rosmarinate; Maleylpyruvate; N-Methyltyramine; Triiodothyronine; 3-Fumarylpyruvate; 3-Iodo-L-tyrosine; 2-Oxohept-3-enedioate; 4-Chlorophenylacetate; Dopamine; 4-Hydroxyphenylacetaldehyde; (R)-3-(4-Hydroxyphenyl)lactate; 3,4-Dihydroxyphenylacetaldehyde; 3-(3,4-Dihydroxyphenyl)pyruvate; 5-Carboxy-2-oxohept-3-enedioate; 5,6-Dihydroxyindole-2-carboxylate; 5-Carboxymethyl-2-hydroxymuconate; 3-Amino-3-(4-hydroxyphenyl)propanoate; 2-Hydroxy-5-carboxymethylmuconate semialdehyde; 4-(L-Alanin-3-yl)-2-hydroxy-cis,cis-muconate 6-semialdehyde; 5-(L-Alanin-3-yl)-2-hydroxy-cis,cis-muconate 6-semialdehyde; 4-Hydroxyphenylacetyl-CoA; 2-Hydroxy-3-(4-hydroxyphenyl)propenoate; 3,4-Dihydroxyphenylethyleneglycol; 3,4-Dihydroxymandelaldehyde; 5,6-Dihydroxyindole; Indole-5,6-quinone; 3,4-Dihydroxymandelate; 3-Methoxy-4-hydroxyphenylacetaldehyde; Homovanillate; 3-Methoxy-4-hydroxyphenylglycolaldehyde; 3-Methoxy-4-hydroxymandelate; Gentisate aldehyde; 3-Methoxytyramine; L-Metanephrine; L-Normetanephrine; 3-Hydroxyphenylacetate; 3-Methoxy-4-hydroxyphenylethyleneglycol; 4-Hydroxyphenylacetylglutamic acid; p-Hydroxyphenylacetylglycine; 2-Hydroxyhepta-2,4-dienedioate; 2-Carboxy-2,3-dihydro-5,6-dihydroxyindole; 4-Hydroxyphenylethanol; Salidroside; Stizolobate; Stizolobinate; Hordenine; 2,4-Dihydroxyhept-2-enedioate; 3,4-Dihydroxyphenylpropanoate; Cysteinyldopa; Phaeomelanin; Eumelanin; 5,6-Indolequinone-2-carboxylic acid; (R)-3-(3,4-Dihydroxyphenyl)lactate

Modules complete in this genome
  Homoprotocatechuate degradation, homoprotocatechuate => 2-oxohept-3-enedioate (M00533)

Related pathways
  Citrate cycle (TCA cycle); Phenylalanine metabolism; Phenylalanine, tyrosine and tryptophan biosynthesis; Pyruvate metabolism; Dioxin degradation; Butanoate metabolism
